Beta-ketoadipate pathway in Achromobacter kerstersii

Class: Aromatic compound metabolism. Proteins placed by automatic annotation (unreviewed entries).

Sub-pathway: 5-oxo-4,5-dihydro-2-furylacetate from catechol
Step 3 of 3: muconolactone Delta-isomerase (EC 5.3.3.4). Genes: catC (LMG3441_05395, A0A6S7AQQ1)
  (S)-muconolactone = (4,5-dihydro-5-oxofuran-2-yl)-acetate [RHEA:12348]
